MapMan bin: Multi-process regulation > circadian clock system > light-dependent circadian clock regulator (XCT)
Species: Chenopodium quinoa
Database: MapMan bin assignment (PLAZA 5.0)
Identifier: 27.1.9
Parent bin: Multi-process regulation > circadian clock system

Genes assigned to this bin (2):
- AUR62010093
- LOC110739733 (protein XAP5 CIRCADIAN TIMEKEEPER-like)
